Organism: Thermococcus celericrescens. Proteins placed by automatic annotation (unreviewed entries).

Sub-pathway: UDP from UMP (UMPK route)
Step 1 of 1: UMP kinase (EC 2.7.4.22). Genes: pyrH (APY94_08995, A0A100XWP9)
  UMP + ATP = UDP + ADP [RHEA:24400]

Sub-pathway: CTP from UDP
Step 2 of 2: CTP synthase (glutamine hydrolyzing) (EC 6.3.4.2). Genes: pyrG (APY94_08475, A0A117ITK8)
  UTP + L-glutamine + ATP + H2O = CTP + L-glutamate + ADP + phosphate + 2 H(+) [RHEA:26426]
  UTP + NH4(+) + ATP = CTP + ADP + phosphate + 2 H(+) [RHEA:16597]
  L-glutamine + H2O = L-glutamate + NH4(+) [RHEA:15889]

Pathway: CTP biosynthesis via de novo pathway (pyrimidine metabolism) in Thermococcus celericrescens.
